EMBL GEMs Corynebacterium epidermidicanis DSM 45586: genome-scale metabolic model of Corynebacterium epidermidicanis DSM 45586
Built automatically with CarveMe from the RefSeq genome (Machado et al. 2018, PMID 30192979).

The model has 1184 reactions, 874 metabolites and 580 genes. Metabolites by compartment: cytosol 631, periplasm 122, extracellular space 121.
The model file names no subsystems; reactions are grouped by the subsystem or pathway that their identifiers have in BiGG, VMH, KEGG or MetaCyc, so a group may be only a fragment of its pathway.

Subsystems (reactions, genes):
- Exchange and demand reactions: 123, 0
- Transport, Inner Membrane: 103, 47
- Cofactor and Prosthetic Group Biosynthesis: 91, 75
- Alternate Carbon Metabolism: 67, 50
- Transport: 67, 57
- Cell Envelope Biosynthesis: 63, 34
- Nucleotide Salvage Pathway: 63, 35
- Glycerophospholipid metabolism: 61, 9
- Inorganic Ion Transport and Metabolism: 39, 16
- Transport, extracellular: 36, 26
- Membrane Lipid Metabolism: 36, 13
- Transport, Outer Membrane Porin: 29, 0
- Arginine and proline metabolism: 23, 17
- Glycolysis / Gluconeogenesis: 21, 27
- Tyrosine, Tryptophan, and Phenylalanine Metabolism: 20, 20
- Purine and Pyrimidine Biosynthesis: 19, 18
- Valine, leucine, and isoleucine metabolism: 17, 14
- Methionine Metabolism: 15, 11
- Folate Metabolism: 15, 9
- Histidine metabolism: 14, 16
- Citric Acid Cycle: 12, 14
- Threonine and Lysine Metabolism: 12, 14
- Transport, Outer Membrane: 11, 0
- Cysteine Metabolism: 11, 12
- Oxidative Phosphorylation: 10, 15
- Reactions with no subsystem: 10, 9
- Glycine and Serine Metabolism: 10, 12
- Pyruvate metabolism: 8, 10
- Pentose phosphate pathway: 8, 9
- 4 hydroxyphenylacetate catabolism: 7, 4
- Alanine and Aspartate Metabolism: 7, 7
- Redox Metabolism: 6, 6
- Fatty Acid Metabolism: 6, 1
- Aromatic Compounds Degradation, B Ketoadipate pathway: 5, 1
- Sulfur metabolism: 5, 3
- Aromatic Compound degradation: 5, 1
- Nitrogen metabolism: 5, 3
- Anaplerotic Reactions: 5, 5
- Lipids: 4, 1
- Polyprenyl Metabolism: 4, 1
- Galactose metabolism: 4, 2
- Glyoxylate Metabolism: 4, 2
- Fatty Acid Degradation: 3, 3
- Vitamins and Cofactor Biosynthesis: 3, 3
- Propanoate metabolism: 3, 3
- Nucleotide Metabolism: 3, 2
- Murein Recycling: 3, 1
- TCA cycle: 3, 3
- Carbohydrates and related molecules: 3, 2
- Methylglyoxal Metabolism: 3, 4
- Fatty acid activation: 3, 3
- Glutamate metabolism: 3, 3
- Murein Biosynthesis: 3, 3
- Amino Acid Metabolism: 3, 5
- Aromatic Compounds Degradation, Toluene Pathway: 2, 2
- Purine metabolism: 2, 1
- Glycerolipid metabolism: 2, 3
- Folate biosynthesis: 2, 1
- Riboflavin metabolism: 2, 2
- Fatty acid synthesis: 2, 0
- Central Metabolism: 2, 5
- Glyoxylate and dicarboxylate metabolism: 2, 3
- Glutathione metabolism: 2, 1
- Tyrosine metabolism: 2, 2
- Sugar Metabolism: 2, 2
- Energy Metabolism: 2, 1
- Biomass and maintenance functions: 2, 3
- Gluconeogenesis: 2, 1
- Respiration: 2, 1
- Cofactor Metabolism: 2, 2
- Benzoate degradation: 1, 1
- Urea cycle and metabolism of amino groups: 1, 1
- Aminosugars metabolism: 1, 1
- Thiamine metabolism: 1, 1
- IMP Biosynthesis: 1, 3
- Ubiquinone Biosynthesis: 1, 1
- Starch metabolism: 1, 1
- beta-Alanine metabolism: 1, 0
- Pyrimidine metabolism: 1, 1
- UTP/CTP de novo Synthesis: 1, 1
- Valine, leucine and isoleucine degradation: 1, 0
- Glycolysis: 1, 0
- Glycine, serine and threonine metabolism: 1, 1
- One carbon pool by folate: 1, 2
- Glycogen Metabolism: 1, 1
- Calvin cycle/Pentose phosphate pathway: 1, 0
- Butanoate metabolism: 1, 1
- Glycine, serine, alanine, and threonine metabolism: 1, 1
- Channel-type facilitator: 1, 3
- Fructose and mannose metabolism: 1, 1
- Inositol phosphate metabolism: 1, 1
- 1 2 Propanediol Catabolism: 1, 1
- Inositol Metabolism: 1, 1
- Wood Ljungadhl Pathway: 1, 0
- Nicotinate and nicotinamide metabolism: 1, 1
- Nitrite metabolism: 1, 1
- CoA Biosynthesis: 1, 1
- Nucleotides: 1, 2
- Alanine, aspartate and glutamate metabolism: 1, 0
- Oxidoreduction of electron transfer metabolites: 1, 1
- FUM transport: 1, 2
- Lipopolysaccharide biosynthesis: 1, 1
- Cofactor and Prosthetic Group Metabolism: 1, 2
- Tryptophan metabolism: 1, 1
- Aminosugar metabolism: 1, 2

Biomass reaction Biomass reaction: 0.000215957 10-Formyltetrahydrofolate + 0.497466 L-Alanine + 0.000215957 S-Adenosyl-L-methionine + 0.286451 L-Arginine + 0.233442 L-Asparagine + 0.233442 L-Aspartate + 52.4155 ATP + 0.00504062 Calcium + 0.00504062 Chloride + 0.000557809 Coenzyme A + 9.68419e-05 Co2+ + 0.129292 CTP + 0.000686609 Cu2+ + 0.0886878 L-Cysteine + 0.0253397 DATP + 0.0261638 DCTP + 0.0261638 DGTP + 0.0253397 DTTP + 0.000215957 Flavin adenine dinucleotide oxidized + 0.00650293 Fe2+ + 0.00756142 Fe3+ + 0.254849 L-Glutamine + 0.254849 L-Glutamate + 0.59329 Glycine + 0.208303 GTP + 47.0666 H2O + 0.0917461 L-Histidine + 0.281354 L-Isoleucine + 0.189029 Potassium + 0.436303 L-Leucine + 0.332324 L-Lysine + 0.148832 L-Methionine + 0.00840103 Magnesium + 0.000215957 5,10-Methylenetetrahydrofolate + 0.000669178 Mn2+ + 9.68419e-05 Menaquinol 8 + 0.00177318 Nicotinamide adenine dinucleotide + 0.000432883 Nicotinamide adenine dinucleotide phosphate + 0.179414 L-Phenylalanine + 0.214074 L-Proline + 0.000215957 Pyridoxal 5'-phosphate + 0.000215957 Riboflavin + 0.208977 L-Serine + 0.004201 Sulfate + 0.000215957 5,6,7,8-Tetrahydrofolate + 0.000215957 Thiamine diphosphate + 0.245675 L-Threonine + 0.0550478 L-Tryptophan + 0.133541 L-Tyrosine + 0.0968419 Undecaprenyl-diphospho-N-acetylmuramoyl-(N-acetylglucosamine)-L-ala-D-glu-meso-2,6-diaminopimeloyl-D-ala-D-ala + 0.139553 UTP + 0.409798 L-Valine + 0.000330231 Zinc => 52.2462 ADP + 52.2462 H+ + 52.242 Phosphate + 0.749462 Diphosphate